Coenzyme metabolism > FMN/FAD biosynthesis
Glycine max, MapMan bin assignment (MapMan store resource 533)

Identifier: 7.10
Parent bin: Coenzyme metabolism
Child terms with annotated genes: Coenzyme metabolism > FMN/FAD biosynthesis > ribitol kinase (2); Coenzyme metabolism > FMN/FAD biosynthesis > FMN hydrolase (2); Coenzyme metabolism > FMN/FAD biosynthesis > FAD synthetase (RibF) (2); Coenzyme metabolism > FMN/FAD biosynthesis > FAD pyrophosphatase (4); Coenzyme metabolism > FMN/FAD biosynthesis > monofunctional GTP cyclohydrolase II (RibA) (1); Coenzyme metabolism > FMN/FAD biosynthesis > bifunctional GTP cyclohydrolase II (RibA) and DHBP synthase (RibB) (4); Coenzyme metabolism > FMN/FAD biosynthesis > pyrimidine deaminase (PyrD) (2); Coenzyme metabolism > FMN/FAD biosynthesis > pyrimidine reductase (PyrR) (2); Coenzyme metabolism > FMN/FAD biosynthesis > pyrimidine phosphatase (PyrP) (2); Coenzyme metabolism > FMN/FAD biosynthesis > lumazine synthase (RibE) (1); Coenzyme metabolism > FMN/FAD biosynthesis > riboflavin synthase (RibC) (1); Coenzyme metabolism > FMN/FAD biosynthesis > riboflavin kinase (2)

Coenzyme metabolism > FMN/FAD biosynthesis > ribitol kinase (2):
LOC100795532 LOC100802163

Coenzyme metabolism > FMN/FAD biosynthesis > FMN hydrolase (2):
LOC100790345 LOC100527586

Coenzyme metabolism > FMN/FAD biosynthesis > FAD synthetase (RibF) (2):
glyma.20g102800 LOC100808911

Coenzyme metabolism > FMN/FAD biosynthesis > FAD pyrophosphatase (4):
- glyma.02g172600
- LOC100777180 (nudix hydrolase 23, chloroplastic)
- LOC100783108 (nudix hydrolase 23, chloroplastic)
- LOC100808417 (nudix hydrolase 23, chloroplastic)

Coenzyme metabolism > FMN/FAD biosynthesis > monofunctional GTP cyclohydrolase II (RibA) (1):
LOC100786573

Coenzyme metabolism > FMN/FAD biosynthesis > bifunctional GTP cyclohydrolase II (RibA) and DHBP synthase (RibB) (4):
LOC100782332, LOC100791378, LOC100791686, LOC100801046

Coenzyme metabolism > FMN/FAD biosynthesis > pyrimidine deaminase (PyrD) (2):
LOC100786393, LOC100789675

Coenzyme metabolism > FMN/FAD biosynthesis > pyrimidine reductase (PyrR) (2):
LOC100801283 LOC100812653

Coenzyme metabolism > FMN/FAD biosynthesis > pyrimidine phosphatase (PyrP) (2):
- LOC100782347 (5-amino-6-(5-phospho-D-ribitylamino)uracil phosphatase, chloroplastic)
- LOC100798181 (5-amino-6-(5-phospho-D-ribitylamino)uracil phosphatase, chloroplastic-like)

Coenzyme metabolism > FMN/FAD biosynthesis > lumazine synthase (RibE) (1):
- LOC100818483 (6,7-dimethyl-8-ribityllumazine synthase, chloroplastic-like)

Coenzyme metabolism > FMN/FAD biosynthesis > riboflavin synthase (RibC) (1):
- LOC100809163 (riboflavin synthase)

Coenzyme metabolism > FMN/FAD biosynthesis > riboflavin kinase (2):
- LOC100806927 (bifunctional riboflavin kinase/FMN phosphatase)
- LOC100811525 (bifunctional riboflavin kinase/FMN phosphatase)
